Organism: Chlorobium phaeobacteroides DSM 266. Proteins placed by automatic annotation (unreviewed entries).

Sub-pathway: AMP from IMP
Step 2 of 2: adenylosuccinate lyase (EC 4.3.2.2). Genes: Cpha266_1108 (A1BFH2)
  (2S)-2-[5-amino-1-(5-phospho-beta-D-ribosyl)imidazole-4-carboxamido]succinate = 5-amino-1-(5-phospho-beta-D-ribosyl)imidazole-4-carboxamide + fumarate [RHEA:23920]
  N(6)-(1,2-dicarboxyethyl)-AMP = fumarate + AMP [RHEA:16853]

Pathway: AMP biosynthesis via de novo pathway (purine metabolism) in Chlorobium phaeobacteroides DSM 266.
